Peptidoglycan biosynthesis in Dissulfuribacter thermophilus

Class: Cell wall biogenesis. Proteins placed by automatic annotation (unreviewed entries).

Member: D-alanine--D-alanine ligase (EC 6.3.2.4). Genes: ddl (DBT_1895, A0A1B9F4T8)
  2 D-alanine + ATP = D-alanyl-D-alanine + ADP + phosphate + H(+) [RHEA:11224]
Member: UDP-N-acetylmuramate dehydrogenase (EC 1.3.1.98). Genes: murB (DBT_1814, A0A1B9F4K4)
  UDP-N-acetyl-alpha-D-muramate + NADP(+) = UDP-N-acetyl-3-O-(1-carboxyvinyl)-alpha-D-glucosamine + NADPH + H(+) [RHEA:12248]
Member: glutamate racemase (EC 5.1.1.3). Genes: murI (DBT_0310, A0A1B9F9D2)
  L-glutamate = D-glutamate [RHEA:12813]
Member: UDP-N-acetylmuramoyl-L-alanine--D-glutamate ligase (EC 6.3.2.9). Genes: murD (DBT_1811, A0A1B9F4T0)
  UDP-N-acetyl-alpha-D-muramoyl-L-alanine + D-glutamate + ATP = UDP-N-acetyl-alpha-D-muramoyl-L-alanyl-D-glutamate + ADP + phosphate + H(+) [RHEA:16429]
Member: UDP-N-acetylglucosamine 1-carboxyvinyltransferase (EC 2.5.1.7). Genes: murA (DBT_0074, A0A1B9F8J8)
  phosphoenolpyruvate + UDP-N-acetyl-alpha-D-glucosamine = UDP-N-acetyl-3-O-(1-carboxyvinyl)-alpha-D-glucosamine + phosphate [RHEA:18681]
Member: UDP-N-acetylmuramate--L-alanine ligase (EC 6.3.2.8). Genes: murC (DBT_1813, A0A1B9F4H0)
  UDP-N-acetyl-alpha-D-muramate + L-alanine + ATP = UDP-N-acetyl-alpha-D-muramoyl-L-alanine + ADP + phosphate + H(+) [RHEA:23372]
Member: UDP-N-acetylmuramoyl-L-alanyl-D-glutamate--2,6-diaminopimelate ligase (EC 6.3.2.13). Genes: murE (DBT_1808, A0A1B9F488)
  UDP-N-acetyl-alpha-D-muramoyl-L-alanyl-D-glutamate + meso-2,6-diaminopimelate + ATP = UDP-N-acetyl-alpha-D-muramoyl-L-alanyl-gamma-D-glutamyl-meso-2,6-diaminopimelate + ADP + phosphate + H(+) [RHEA:23676]
Member: peptidoglycan glycosyltransferase (EC 2.4.99.28). Genes: DBT_2355 (A0A1B9F2W3), rodA (DBT_1038, A0A1B9F6X2)
  [GlcNAc-(1->4)-Mur2Ac(oyl-L-Ala-gamma-D-Glu-L-Lys-D-Ala-D-Ala)](n)-di-trans,octa-cis-undecaprenyl diphosphate + beta-D-GlcNAc-(1->4)-Mur2Ac(oyl-L-Ala-gamma-D-Glu-L-Lys-D-Ala-D-Ala)-di-trans,octa-cis-undecaprenyl diphosphate = [GlcNAc-(1->4)-Mur2Ac(oyl-L-Ala-gamma-D-Glu-L-Lys-D-Ala-D-Ala)](n+1)-di-trans,octa-cis-undecaprenyl diphosphate + di-trans,octa-cis-undecaprenyl diphosphate + H(+) [RHEA:23708]
Member: UDP-N-acetylmuramoyl-tripeptide--D-alanyl-D-alanine ligase (EC 6.3.2.10). Genes: murF (DBT_1809, A0A1B9F472)
  D-alanyl-D-alanine + UDP-N-acetyl-alpha-D-muramoyl-L-alanyl-gamma-D-glutamyl-meso-2,6-diaminopimelate + ATP = UDP-N-acetyl-alpha-D-muramoyl-L-alanyl-gamma-D-glutamyl-meso-2,6-diaminopimeloyl-D-alanyl-D-alanine + ADP + phosphate + H(+) [RHEA:28374]
Member: phospho-N-acetylmuramoyl-pentapeptide-transferase (EC 2.7.8.13). Genes: mraY (DBT_1810, A0A1B9F496)
  UDP-N-acetyl-alpha-D-muramoyl-L-alanyl-gamma-D-glutamyl-meso-2,6-diaminopimeloyl-D-alanyl-D-alanine + di-trans,octa-cis-undecaprenyl phosphate = di-trans,octa-cis-undecaprenyl diphospho-N-acetyl-alpha-D-muramoyl-L-alanyl-D-glutamyl-meso-2,6-diaminopimeloyl-D-alanyl-D-alanine + UMP [RHEA:28386]
Member: undecaprenyldiphospho-muramoylpentapeptide beta-N-acetylglucosaminyltransferase (EC 2.4.1.227). Genes: murG (DBT_1812, A0A1B9F493)
  di-trans,octa-cis-undecaprenyl diphospho-N-acetyl-alpha-D-muramoyl-L-alanyl-D-glutamyl-meso-2,6-diaminopimeloyl-D-alanyl-D-alanine + UDP-N-acetyl-alpha-D-glucosamine = di-trans,octa-cis-undecaprenyl diphospho-[N-acetyl-alpha-D-glucosaminyl-(1->4)]-N-acetyl-alpha-D-muramoyl-L-alanyl-D-glutamyl-meso-2,6-diaminopimeloyl-D-alanyl-D-alanine + UDP + H(+) [RHEA:31227]
Other members. Genes: murJ (DBT_1714, A0A1B9F4P2)
